Organism: Actinoplanes friuliensis DSM 7358. Proteins placed by automatic annotation (unreviewed entries).

Sub-pathway: chorismate from D-erythrose 4-phosphate and phosphoenolpyruvate
Step 1 of 7: 3-deoxy-7-phosphoheptulonate synthase (EC 2.5.1.54). Genes: AFR_09650 (U5VTN0), AFR_03930 (U5VTQ8)
  D-erythrose 4-phosphate + phosphoenolpyruvate + H2O = 7-phospho-2-dehydro-3-deoxy-D-arabino-heptonate + phosphate [RHEA:14717]
Step 2 of 7: 3-dehydroquinate synthase (EC 4.2.3.4). Genes: aroB (AFR_30660, U5W5V4)
  7-phospho-2-dehydro-3-deoxy-D-arabino-heptonate = 3-dehydroquinate + phosphate [RHEA:21968]
Step 3 of 7: 3-dehydroquinate dehydratase (EC 4.2.1.10). Genes: aroQ (AFR_30655, U5W8X2)
  3-dehydroquinate = 3-dehydroshikimate + H2O [RHEA:21096]
Step 4 of 7: shikimate dehydrogenase (NADP(+)) (EC 1.1.1.25). Genes: aroE (AFR_16070, U5W0M6)
  shikimate + NADP(+) = 3-dehydroshikimate + NADPH + H(+) [RHEA:17737]
Step 5 of 7: shikimate kinase (EC 2.7.1.71). Genes: aroK (AFR_30680, U5W8X8)
  shikimate + ATP = 3-phosphoshikimate + ADP + H(+) [RHEA:13121]
Step 6 of 7: 3-phosphoshikimate 1-carboxyvinyltransferase (EC 2.5.1.19). Genes: aroA (AFR_09940, U5VTY9), aroA (AFR_38140, U5WA32)
  3-phosphoshikimate + phosphoenolpyruvate = 5-O-(1-carboxyvinyl)-3-phosphoshikimate + phosphate [RHEA:21256]
Step 7 of 7: chorismate synthase (EC 4.2.3.5). Genes: aroC (AFR_30685, U5W5W0)
  5-O-(1-carboxyvinyl)-3-phosphoshikimate = chorismate + phosphate [RHEA:21020]

Pathway: chorismate biosynthesis (metabolic intermediate biosynthesis) in Actinoplanes friuliensis DSM 7358.
